Target: Nhej1
Organism: Mus musculus (translated from human by orthology)
Identifier: Q3KNJ2
Protein name: Non-homologous end-joining factor 1

Regulation collected from pathway and interaction resources:
- Prkdc (DNA-dependent protein kinase catalytic subunit) acts on Nhej1 [BioGRID, HINT, PhosphoSite, REACH, SIGNOR, Sparser, iPTMnet; PMID 18644470, 31548606, 21037856, 23442139, 29562639]
- Atm (Serine-protein kinase ATM) acts on Nhej1 [PhosphoSite, REACH, SIGNOR, iPTMnet; PMID 18644470, 18992362, 21037856]
- Akt1 (RAC-alpha serine/threonine-protein kinase) inhibits Nhej1 [PhosphoSite, REACH, SIGNOR, Sparser, iPTMnet; PMID 25661488]
- Signalling regulators without a cited paper, each activates Nhej1: Ntrk1, Tp53bp1 [Wang]
- Signalling regulators without a cited paper, each inhibits Nhej1: Rap1a [Wang]
- Ar (Androgen receptor) regulates transcription of Nhej1 [HTRIdb; PMID 20610535]
- Foxp3 (Forkhead box protein P3) regulates transcription of Nhej1 [HTRIdb; PMID 20554955]
- Phosphorylation at Ser55 by Prkdc [PhosphoSite]
- Phosphorylation at Ser132 by Prkdc [PhosphoSite]
- Phosphorylation at Thr181 by Akt1 [PhosphoSite, REACH, SIGNOR, Sparser; PMID 25661488]
- Ubiquitination at Thr181 by Skp1 [SIGNOR; PMID 25661488]; Btrc [SIGNOR; PMID 25661488]; Cul1 [SIGNOR; PMID 25661488]
- Phosphorylation at Ser245 by Prkdc [PhosphoSite, REACH, SIGNOR, Sparser; PMID 18644470, 21037856, 23442139, 29562639]; Cdc7 [PhosphoSite]
- Phosphorylation at Ser264 by Prkdc [PhosphoSite]
- Binding partners, no direction known: Lig4 [HINT, HPRD, IntAct; PMID 16439205, 31548606]; Nhej1 [DIP, HINT, HPRD; PMID 21768349, 16439205, 18046455, 18158905, 21775435, 21936820, 33854234, 34352203, 37256947, 37256950, 37311458]